# Sulfur relay system - Candidatus Planktophila sulfonica
KEGG pathway psuf04122
Organism: Candidatus Planktophila sulfonica (Prokaryotes > Bacteria > Actinomycetota > Planktophila)
Genes are placed on KEGG's reference pathway by orthology. The organism may not use every step.
Class: Genetic Information Processing > Folding, sorting and degradation

[Interactions and regulation (reference wiring, genes placed by orthology)]
* A1sIA56_01920 [iscS]/A1sIA56_03835 [iscS] activates A1sIA56_00335 [TST]/A1sIA56_00495 [TST].
* A1sIA56_01105 [moaD] binds A1sIA56_05025 [moeZR].
* A1sIA56_01920 [iscS]/A1sIA56_03835 [iscS] activates A1sIA56_05025 [moeZR].

[Genes]
* A1sIA56_01920: cysteine desulfurase [K04487; EC 2.8.1.7]
* A1sIA56_03835: cysteine desulfurase [K04487; EC 2.8.1.7]
* A1sIA56_00335: thiosulfate/3-mercaptopyruvate sulfurtransferase [K01011; EC 2.8.1.1, 2.8.1.2]
* A1sIA56_00495: thiosulfate/3-mercaptopyruvate sulfurtransferase [K01011; EC 2.8.1.1, 2.8.1.2]
* A1sIA56_01925: tRNA-specific 2-thiouridylase [K00566; EC 2.8.1.13]
* A1sIA56_01105: XTP/dITP diphosphohydrolase [K03636]
* A1sIA56_05025: adenylyltransferase and sulfurtransferase [K21147; EC 2.7.7.80, 2.7.7.-, 2.8.1.11, 2.8.1.-]
* cysM (A1sIA56_01110): cysteine synthase B [K21148; EC 2.5.1.113]
* A1sIA56_01100: ribonuclease PH [K21140; EC 3.13.1.6]
